Dimethylallyl diphosphate biosynthesis in Alicyclobacillus sacchari

Class: Isoprenoid biosynthesis. Proteins placed by automatic annotation (unreviewed entries).

Sub-pathway: dimethylallyl diphosphate from (2E)-4-hydroxy-3-methylbutenyl diphosphate
Step 1 of 1: 4-hydroxy-3-methylbut-2-enyl diphosphate reductase (EC 1.17.7.4). Genes: ispH (C7445_10466, A0A4R8LS29)
  dimethylallyl diphosphate + 2 oxidized [2Fe-2S]-[ferredoxin] + H2O = (2E)-4-hydroxy-3-methylbut-2-enyl diphosphate + 2 reduced [2Fe-2S]-[ferredoxin] + 2 H(+) [RHEA:24825]
  isopentenyl diphosphate + 2 oxidized [2Fe-2S]-[ferredoxin] + H2O = (2E)-4-hydroxy-3-methylbut-2-enyl diphosphate + 2 reduced [2Fe-2S]-[ferredoxin] + 2 H(+) [RHEA:24488]
